One subsystem of EMBL GEMs Vibrio proteolyticus NBRC 13287, a genome-scale metabolic model of Vibrio proteolyticus NBRC 13287: 25 reactions and 29 genes.
The model file names no subsystems; reactions are grouped by the subsystem or pathway that their identifiers have in BiGG, VMH, KEGG or MetaCyc, so a group may be only a fragment of its pathway.

- 5-amino-1-(5-phospho-D-ribosyl)imidazole-4-carboxylate <=> 5-phosphoribosyl-5-carboxyaminoimidazole in the cytosol. Phosphoribosylaminoimidazole carboxylase (mutase rxn) (EC 5.4.99.18), encoded by WP_021706982.1.
- L-Aspartate + Carbamoyl phosphate => N-Carbamoyl-L-aspartate + H+ + Phosphate in the cytosol. Aspartate carbamoyltransferase (EC 2.1.3.2), encoded by WP_021707237.1 or (WP_021706837.1 and WP_021706838.1) or (WP_021707236.1 and WP_021707237.1).
- (S)-Dihydroorotate + H2O <=> N-Carbamoyl-L-aspartate + H+ in the cytosol. Dihydroorotase (EC 3.5.2.3), encoded by WP_021704846.1 or WP_040902130.1.
- ATP + L-Glutamine + H2O + UTP => ADP + CTP + L-Glutamate + 2 H+ + Phosphate in the cytosol. CTP synthase (glutamine) (EC 6.3.4.2), encoded by WP_021706924.1.
- (S)-Dihydroorotate + Ubiquinone-8 => Orotate + Ubiquinol-8 in the cytosol. Dihydoorotic acid dehydrogenase (quinone8), encoded by WP_021703248.1.
- Orotidine 5'-phosphate + Diphosphate <=> Orotate + 5-Phospho-alpha-D-ribose 1-diphosphate in the cytosol. Orotate phosphoribosyltransferase (EC 2.4.2.10), encoded by WP_021704603.1.
- L-Glutamine + H2O + 5-Phospho-alpha-D-ribose 1-diphosphate => L-Glutamate + Diphosphate + 5-Phospho-beta-D-ribosylamine in the cytosol. Glutamine phosphoribosyldiphosphate amidotransferase (EC 2.4.2.14), encoded by WP_021703868.1.
- ATP + Glycine + 5-Phospho-beta-D-ribosylamine <=> ADP + N1-(5-Phospho-D-ribosyl)glycinamide + H+ + Phosphate in the cytosol. Phosphoribosylglycinamide synthase (EC 6.3.4.13), encoded by WP_021707212.1.
- 10-Formyltetrahydrofolate + N1-(5-Phospho-D-ribosyl)glycinamide <=> N2-Formyl-N1-(5-phospho-D-ribosyl)glycinamide + H+ + 5,6,7,8-Tetrahydrofolate in the cytosol. Phosphoribosylglycinamide formyltransferase (EC 2.1.2.2), encoded by WP_021705814.1.
- ATP + N2-Formyl-N1-(5-phospho-D-ribosyl)glycinamide + L-Glutamine + H2O => ADP + 2-(Formamido)-N1-(5-phospho-D-ribosyl)acetamidine + L-Glutamate + H+ + Phosphate in the cytosol. Phosphoribosylformylglycinamidine synthase (EC 6.3.5.3), encoded by WP_021706646.1.
- ATP + 2-(Formamido)-N1-(5-phospho-D-ribosyl)acetamidine => ADP + 5-amino-1-(5-phospho-D-ribosyl)imidazole + 2 H+ + Phosphate in the cytosol. Phosphoribosylaminoimidazole synthase (EC 6.3.3.1), encoded by WP_021705813.1.
- 5-amino-1-(5-phospho-D-ribosyl)imidazole + ATP + Bicarbonate => 5-phosphoribosyl-5-carboxyaminoimidazole + ADP + H+ + Phosphate in the cytosol. Phosphoribosylaminoimidazole carboxylase (EC 6.3.4.18), encoded by WP_021706983.1.
- 10-Formyltetrahydrofolate + 5-Amino-1-(5-Phospho-D-ribosyl)imidazole-4-carboxamide <=> 5-Formamido-1-(5-phospho-D-ribosyl)imidazole-4-carboxamide + 5,6,7,8-Tetrahydrofolate in the cytosol. Phosphoribosylaminoimidazolecarboxamide formyltransferase (EC 2.1.2.3), encoded by WP_021707213.1.
- H2O + IMP <=> 5-Formamido-1-(5-phospho-D-ribosyl)imidazole-4-carboxamide in the cytosol. IMP cyclohydrolase (EC 3.5.4.10), encoded by WP_021707213.1.
- ATP + Formate + N1-(5-Phospho-D-ribosyl)glycinamide => ADP + N2-Formyl-N1-(5-phospho-D-ribosyl)glycinamide + H+ + Phosphate in the cytosol. GAR transformylase-T (EC 2.1.2.-), encoded by WP_021705505.1.
- (S)-Dihydroorotate + Menaquinone 8 => Menaquinol 8 + Orotate in the cytosol. Dihydroorotic acid (menaquinone-8), encoded by WP_021703248.1.
- H+ + Orotidine 5'-phosphate => CO2 + UMP in the cytosol. Orotidine-5'-phosphate decarboxylase (EC 4.1.1.23), encoded by WP_021704021.1.
- 5-amino-1-(5-phospho-D-ribosyl)imidazole-4-carboxylate + L-Aspartate + ATP => (S)-2-[5-Amino-1-(5-phospho-D-ribosyl)imidazole-4-carboxamido]succinate + ADP + H+ + Phosphate in the cytosol. Phosphoribosylaminoimidazolesuccinocarboxamide synthase (EC 6.3.2.6), encoded by WP_021705463.1.
- (S)-2-[5-Amino-1-(5-phospho-D-ribosyl)imidazole-4-carboxamido]succinate <=> 5-Amino-1-(5-Phospho-D-ribosyl)imidazole-4-carboxamide + Fumarate in the cytosol. Adenylosuccinate lyase (EC 4.3.2.2), encoded by WP_021704099.1.
- N6-(1,2-Dicarboxyethyl)-AMP <=> AMP + Fumarate in the cytosol. Adenylsuccinate lyase (EC 4.3.2.2), encoded by WP_021704099.1.
- L-Aspartate + GTP + IMP => N6-(1,2-Dicarboxyethyl)-AMP + GDP + 2 H+ + Phosphate in the cytosol. Adenylosuccinate synthase (EC 6.3.4.4), encoded by WP_021703366.1 or WP_021704482.1.
- GMP + 2 H+ + NADPH => IMP + NADP+ + Ammonium in the cytosol. GMP reductase (EC 1.7.1.7), encoded by WP_021704826.1.
- H2O + IMP + NAD+ => H+ + NADH + Xanthosine 5'-phosphate in the cytosol. IMP dehydrogenase (EC 1.1.1.205), encoded by WP_021703834.1 or WP_021706608.1 or WP_040902420.1.
- ATP + Ammonium + Xanthosine 5'-phosphate => AMP + GMP + 2 H+ + Diphosphate in the cytosol. GMP synthase (EC 6.3.5.2), encoded by WP_021704731.1.
- ATP + L-Glutamine + H2O + Xanthosine 5'-phosphate => AMP + L-Glutamate + GMP + 2 H+ + Diphosphate in the cytosol. GMP synthase (EC 6.3.5.2), encoded by WP_021704731.1 or WP_021706609.1.

Subsystem: Purine and Pyrimidine Biosynthesis